Insulin secretion - Equus caballus (horse)
KEGG pathway ecb04911
Organism: Equus caballus (horse) (Eukaryotes > Animals > Mammals > Perissodactyla)
The steps and any description are KEGG's general ones. This genome's genes are matched to them by orthology.
Class: Organismal Systems > Endocrine system

Pancreatic beta cells are specialised endocrine cells that continuously sense the levels of blood sugar and other fuels and, in response, secrete insulin to maintain normal fuel homeostasis. Glucose-induced insulin secretion and its potentiation constitute the principal mechanism of insulin release. Glucose is transported by the glucose transporter (GLUT) into the pancreatic beta-cell. Metabolism of glucose generates ATP, which inhibits ATP-sensitive K+ channels and causes voltage-dependent Ca2+ influx. Elevation of [Ca2+]i triggers exocytotic release of insulin granules. Insulin secretion is further regulated by several hormones and neurotransmitters. Peptide hormones, such as glucagon-like peptide 1 (GLP-1), increase cAMP levels and thereby potentiate insulin secretion via the combined action of PKA and Epac2. Achetylcholine (ACh), a major parasympathetic neurotransmitter, binds to Gq-coupled receptors and activates phospholipase C- (PLC-), and the stimulatory effects involve activation of protein kinase C (PKC), which stimulates exocytosis. In addition, ACh mobilizes intracellular Ca2+ by activation of IP3 receptors.

Interactions and regulation (reference wiring, genes placed by orthology)
  Key: -> activation, -| inhibition, => induced expression, =| repressed expression, --- binding, -+- dissociation, ..> indirect effect, -/- lost interaction, ... state change.
  ATP -| TRPM4; ABCC8
  Calcium cation -> CAMK2G group (CAMK2G, CAMK2A, CAMK2D, CAMK2B)
  GCG -> GLP1R
  GLP1R -> GNAS/100050675 [GNAS]
  GNAS/100050675 [GNAS] -> ADCY1 group (ADCY1, ADCY2, ADCY3, ADCY4, ADCY5, ADCY6, ADCY7, ADCY8, ADCY9)
  ADCY1 group -> 3',5'-Cyclic AMP
  3',5'-Cyclic AMP -> PRKACB/PRKACA; RAPGEF4
  PRKACB/PRKACA -> CREB1 group (CREB1, ATF2, ATF4, CREB3L1, CREB3L4, CREB3L3, CREB3L2, CREB3, CREB5, ATF6B); CACNA1C group (CACNA1C, CACNA1D, CACNA1F, CACNA1S); PDX1; ITPR3
  PRKACB/PRKACA -| ABCC8
  PDX1 => INS
  CREB1 group => INS
  RAPGEF4 -> the complex of RIMS2 + PCLO; RYR2
  RAPGEF4 -| ABCC8
  the complex of RIMS2 + PCLO -> RAB3A
  GIP -> GPR119
  GPR119 -> GNAS/100050675 [GNAS]
  ADCYAP1 -> ADCYAP1R1
  ADCYAP1R1 -> GNAS/100050675 [GNAS]; GNAQ/GNA11
  GNAQ/GNA11 -> PLCB4 group (PLCB4, PLCB1, PLCB3, PLCB2)
  PLCB4 group -> D-myo-Inositol 1,4,5-trisphosphate; Diacylglycerol
  D-myo-Inositol 1,4,5-trisphosphate -> ITPR3
  Diacylglycerol -> PRKCA/PRKCB/PRKCG
  CCK -> CCKAR
  CCKAR -> GNAQ/GNA11
  Acetylcholine -> CHRM3
  CHRM3 -> GNAQ/GNA11
  Fatty acid -> FFAR1
  FFAR1 -> GNAQ/GNA11

Genes
  FXYD2 (100629801): sodium/potassium-transporting ATPase subunit gamma isoform X1 [K01538]
  ATP1A1 (100034139): sodium/potassium-transporting ATPase subunit alpha-1 precursor [K01539; EC 7.2.2.13]
  ATP1A2 (100058251): sodium/potassium-transporting ATPase subunit alpha-2 [K01539; EC 7.2.2.13]
  ATP1A4 (100058301): sodium/potassium-transporting ATPase subunit alpha-4 isoform X1 [K01539; EC 7.2.2.13]
  ATP1A3 (100069796): sodium/potassium-transporting ATPase subunit alpha-3 isoform X1 [K01539; EC 7.2.2.13]
  ATP1B1 (100033968): sodium/potassium-transporting ATPase subunit beta-1 [K01540]
  ATP1B4 (100055231): protein ATP1B4 isoform X1 [K01540]
  ATP1B3 (100062895): sodium/potassium-transporting ATPase subunit beta-3 [K01540]
  ATP1B2 (100073014): sodium/potassium-transporting ATPase subunit beta-2 isoform X1 [K01540]
  PRKCA (100063318): protein kinase C alpha type isoform X1 [K02677; EC 2.7.11.13]
  CHRM3 (100056633): muscarinic acetylcholine receptor M3 [K04131]
  CCKAR (100055506): cholecystokinin receptor type A [K04194]
  FFAR1 (100059338): free fatty acid receptor 1 [K04325]
  PRKACB (100052828): cAMP-dependent protein kinase catalytic subunit beta isoform X1 [K04345; EC 2.7.11.11]
  PRKACA (100064302): cAMP-dependent protein kinase catalytic subunit alpha isoform X3 [K04345; EC 2.7.11.11]
  RAPGEF4 (100064121): rap guanine nucleotide exchange factor 4 isoform X1 [K04351]
  ATF4 (100070334): cyclic AMP-dependent transcription factor ATF-4 [K04374]
  ATF2 (100053304): cyclic AMP-dependent transcription factor ATF-2 isoform X1 [K04450]
  CAMK2G (100064138): calcium/calmodulin-dependent protein kinase type II subunit gamma isoform X13 [K04515; EC 2.7.11.17]
  CAMK2A (100071654): calcium/calmodulin-dependent protein kinase type II subunit alpha isoform X1 [K04515; EC 2.7.11.17]
  CAMK2D (100072618): calcium/calmodulin-dependent protein kinase type II subunit delta isoform X6 [K04515; EC 2.7.11.17]
  CAMK2B (100146368): calcium/calmodulin-dependent protein kinase type II subunit beta isoform X1 [K04515; EC 2.7.11.17]
  INS (111776000): insulin [K04526]
  STX1A (100061863): syntaxin-1A [K04560]
  GLP1R (100065307): glucagon-like peptide 1 receptor [K04581]
  ADCYAP1R1 (100069948): pituitary adenylate cyclase-activating polypeptide type I receptor isoform X1 [K04587]
  100050675: neuroendocrine secretory protein 55 [K04632]
  GNAS (100056464): guanine nucleotide-binding protein G(s) subunit alpha isoform X1 [K04632]
  GNAQ (100063136): guanine nucleotide-binding protein G(q) subunit alpha isoform X1 [K04634]
  GNA11 (100067327): guanine nucleotide-binding protein subunit alpha-11 [K04635]
  CACNA1C (100049924): voltage-dependent L-type calcium channel subunit alpha-1C isoform X1 [K04850]
  CACNA1D (100051186): voltage-dependent L-type calcium channel subunit alpha-1D isoform X1 [K04851]
  CACNA1F (100062861): voltage-dependent L-type calcium channel subunit alpha-1F isoform X1 [K04853]
  CACNA1S (100034092): voltage-dependent L-type calcium channel subunit alpha-1S [K04857]
  KCNMA1 (100064366): calcium-activated potassium channel subunit alpha-1 isoform X1 [K04936]
  KCNMB1 (100059234): calcium-activated potassium channel subunit beta-1 [K04937]
  KCNMB2 (100058055): calcium-activated potassium channel subunit beta-2 isoform X2 [K04938]
  KCNMB3 (100065646): LOW QUALITY PROTEIN: calcium-activated potassium channel subunit beta-3 [K04939]
  KCNMB4 (100063351): calcium-activated potassium channel subunit beta-4 isoform X1 [K04941]
  KCNN1 (100070531): potassium intermediate/small conductance calcium-activated channel subfamily N member 1 [K04942]
  KCNN2 (100064342): small conductance calcium-activated potassium channel protein 2 isoform X1 [K04943]
  KCNN3 (100057020): potassium intermediate/small conductance calcium-activated channel subfamily N member 3 [K04944]
  KCNN4 (100147493): potassium intermediate/small conductance calcium-activated channel subfamily N member 4 [K04945]
  ITPR3 (100053019): inositol 1,4,5-trisphosphate receptor type 3 isoform X1 [K04960]
  RYR2 (100057437): ryanodine receptor 2 isoform X1 [K04962]
  TRPM4 (102148867): transient receptor potential cation channel subfamily M member 4 [K04979]
  KCNJ11 (100056520): potassium inwardly-rectifying channel subfamily J member 11 [K05004]
  ABCC8 (100071788): ATP-binding cassette sub-family C member 8 isoform X1 [K05032]
  CCK (100055193): cholecystokinin [K05226]
  GIP (100069563): gastric inhibitory polypeptide isoform X1 [K05258]
  GCG (100051551): glucagon isoform X1 [K05259]
  ADCYAP1 (100061356): pituitary adenylate cyclase-activating polypeptide [K05262]
  KCNU1 (100060065): potassium channel subfamily U member 1 isoform X1 [K05274]
  PLCB4 (100051485): 1-phosphatidylinositol 4,5-bisphosphate phosphodiesterase beta-4 isoform X1 [K05858; EC 3.1.4.11]
  PLCB1 (100051558): 1-phosphatidylinositol 4,5-bisphosphate phosphodiesterase beta-1 isoform X1 [K05858; EC 3.1.4.11]
  PLCB3 (100055407): 1-phosphatidylinositol 4,5-bisphosphate phosphodiesterase beta-3 [K05858; EC 3.1.4.11]
  PLCB2 (100057315): 1-phosphatidylinositol 4,5-bisphosphate phosphodiesterase beta-2 isoform X1 [K05858; EC 3.1.4.11]
  CREB1 (100066388): cyclic AMP-responsive element-binding protein 1 [K05870]
  SLC2A1 (100034080): solute carrier family 2, facilitated glucose transporter member 1 [K07299]
  SLC2A2 (100033974): solute carrier family 2, facilitated glucose transporter member 2 [K07593]
  PDX1 (100051336): pancreas/duodenum homeobox protein 1 [K07594]
  RAB3A (100069542): ras-related protein Rab-3A [K07882]
  ADCY1 (100065563): adenylate cyclase type 1 [K08041; EC 4.6.1.1]
  ADCY2 (100071337): adenylate cyclase type 2 isoform X1 [K08042; EC 4.6.1.1]
  ADCY3 (100055961): adenylate cyclase type 3 [K08043; EC 4.6.1.1]
  ADCY4 (100054305): adenylate cyclase type 4 isoform X1 [K08044; EC 4.6.1.1]
  ADCY5 (100070498): adenylate cyclase type 5 [K08045; EC 4.6.1.1]
  ADCY6 (100051295): adenylate cyclase type 6 isoform X2 [K08046; EC 4.6.1.1]
  ADCY7 (100058891): adenylate cyclase type 7 isoform X1 [K08047; EC 4.6.1.1]
  ADCY8 (100057796): adenylate cyclase type 8 isoform X1 [K08048; EC 4.6.1.1]
  ADCY9 (100066046): adenylate cyclase type 9 [K08049; EC 4.6.1.1]
  GPR119 (100054460): glucose-dependent insulinotropic receptor [K08424]
  CREB5 (100054803): cyclic AMP-responsive element-binding protein 5 isoform X1 [K09047]
  CREB3L1 (100057002): cyclic AMP-responsive element-binding protein 3-like protein 1 isoform X1 [K09048]
  CREB3L4 (100062307): cyclic AMP-responsive element-binding protein 3-like protein 4 isoform X1 [K09048]
  CREB3L3 (100063153): cyclic AMP-responsive element-binding protein 3-like protein 3 [K09048]
  CREB3L2 (100064828): cyclic AMP-responsive element-binding protein 3-like protein 2 [K09048]
  CREB3 (100067794): LOW QUALITY PROTEIN: cyclic AMP-responsive element-binding protein 3 [K09048]
  ATF6B (100059348): cyclic AMP-dependent transcription factor ATF-6 beta isoform X1 [K09049]
  GCK (100051836): glucokinase [K12407; EC 2.7.1.2]
  VAMP2 (100073047): vesicle-associated membrane protein 2 [K13504]
  RIMS2 (100062793): regulating synaptic membrane exocytosis protein 2 isoform X48 [K15297]
  PCLO (100057788): protein piccolo isoform X1 [K16882]
  SNAP25 (100051273): synaptosomal-associated protein 25 isoform X1 [K18211]
  PRKCB (100069215): protein kinase C beta type isoform X1 [K19662; EC 2.7.11.13]
  PRKCG (100062549): protein kinase C gamma type [K19663; EC 2.7.11.13]
